Organism: Nocardia coubleae. Proteins placed by automatic annotation (unreviewed entries).

Other members. Genes: HGA10_18700 (A0A846W9F2)

Pathway: cell wall polysaccharide biosynthesis (cell wall biogenesis) in Nocardia coubleae.
